Novobiocin biosynthesis - Rubinisphaera brasiliensis
KEGG pathway pbs00401
Organism: Rubinisphaera brasiliensis (Prokaryotes > Bacteria > Planctomycetota > Rubinisphaera)
The steps and any description are KEGG's general ones. This genome's genes are matched to them by orthology.
Class: Metabolism > Biosynthesis of other secondary metabolites

Reactions
- L-Tyrosine <=> 3-(4-Hydroxyphenyl)pyruvate. L-Tyrosine + 2-Oxoglutarate <=> 3-(4-Hydroxyphenyl)pyruvate + L-Glutamate (R00734, EC 2.6.1.1, 2.6.1.9). Catalysed by aspartate aminotransferase: Plabr_3956; histidinol-phosphate aminotransferase: Plabr_0866.
